Organism: Onishia taeanensis. Proteins placed by automatic annotation (unreviewed entries).

Sub-pathway: XMP from xanthine
Step 1 of 1: xanthine phosphoribosyltransferase (EC 2.4.2.22); hypoxanthine phosphoribosyltransferase (EC 2.4.2.8). Genes: gpt (SAMN05216571_11269, A0A1G7U041)
  XMP + diphosphate = xanthine + 5-phospho-alpha-D-ribose 1-diphosphate [RHEA:10800]
  IMP + diphosphate = hypoxanthine + 5-phospho-alpha-D-ribose 1-diphosphate [RHEA:17973]
  GMP + diphosphate = guanine + 5-phospho-alpha-D-ribose 1-diphosphate [RHEA:25424]

Pathway: XMP biosynthesis via salvage pathway (purine metabolism) in Onishia taeanensis.
